GMP biosynthesis in Cryptosporangium aurantiacum

Class: Purine metabolism. Proteins placed by automatic annotation (unreviewed entries).

Sub-pathway: GMP from XMP (L-Gln route)
Step 1 of 1: GMP synthase (glutamine-hydrolyzing) (EC 6.3.5.2). Genes: guaA (SAMN05443668_105436, A0A1M7QVD3)
  XMP + L-glutamine + ATP + H2O = GMP + L-glutamate + AMP + diphosphate + 2 H(+) [RHEA:11680]
